Amino acids and related molecules in Knoellia sinensis KCTC 19936
Subsystem of EMBL GEMs Knoellia sinensis KCTC 19936, a genome-scale metabolic model of Knoellia sinensis KCTC 19936. It holds 8 reactions and 6 genes.
The model file names no subsystems; reactions are grouped by the subsystem or pathway that their identifiers have in BiGG, VMH, KEGG or MetaCyc, so a group may be only a fragment of its pathway.

- N2-Acetyl-L-ornithine + H2O → Acetate + L Ornithine in the cytosol. Acetylornithine deacetylase (EC 3.5.1.14, 3.5.1.16), encoded by WP_035915626.1.
- 2-Oxoglutarate + L Ornithine → L-Glutamate + L-Glutamate 5-semialdehyde in the cytosol. Ornithine transaminase (EC 2.6.1.13), encoded by WP_035918621.1.
- (R)-2,3-Dihydroxy-3-methylpentanoate → H2O + R 2 Oxo 3 methylpentanoate in the cytosol. Dihydroxy acid dehydratase  2 3 dihydroxy 3 methylpentanoate, no gene assigned.
- H2O + L-Isoleucine + Nicotinamide adenine dinucleotide ⇌ H+ + Nicotinamide adenine dinucleotide - reduced + Ammonium + R 2 Oxo 3 methylpentanoate in the cytosol. Isoleucine dehydrogenase (EC 1.4.1.20, 1.4.1.9), encoded by WP_084071856.1.
- Reduced glutathione + H2O ⇌ Cys-Gly + L-Glutamate in the extracellular space. Gamma glutamyltransferase (EC 3.4.19, 3.4.19.13), encoded by WP_084071811.1.
- H2O + 4-Imidazolone-5-propanoate → N-Formimidoyl-L-glutamate in the cytosol. Imidazolonepropionase (EC 3.5.2, 3.5.2.7), encoded by WP_084071874.1.
- H2O + S-Ribosyl-L-homocysteine → L-Homocysteine + D-Ribose in the cytosol. 5 deoxyribos 5 ylhomocysteinase (EC 4.4.1.21), no gene assigned.
- L-Cysteine + H2O → H+ + Hydrogen sulfide + Ammonium + Pyruvate in the cytosol. Tryptophanase  L cysteine (EC 4.4.1.1, 4.4.1.28, 4.4.1.8), encoded by WP_035918987.1.